Pathway: Bacterial secretion system - Bifidobacterium aquikefiricola
KEGG pathway baqk03070
Organism: Bifidobacterium aquikefiricola (Prokaryotes > Bacteria > Actinomycetota > Bifidobacterium)
Derived from the reference map by orthology, which does not show that the pathway is active here.
Only part of this genome's gene assignments is listed here.
Class: Environmental Information Processing > Membrane transport

## Genes
secA (QN215_05770): preprotein translocase subunit SecA [K03070; EC 7.4.2.8]
secE (QN215_07965): preprotein translocase subunit SecE [K03073]
secG (QN215_04335): preprotein translocase subunit SecG [K03075]
secY (QN215_02750): preprotein translocase subunit SecY [K03076]
ffh (QN215_02340): signal recognition particle subunit SRP54 [K03106; EC 3.6.5.4]
ftsY (QN215_02080): fused signal recognition particle receptor [K03110]
yidC (QN215_01005): YidC/Oxa1 family membrane protein insertase [K03217]
